Lipoprotein biosynthesis (signal peptide cleavage) in Butyricicoccus porcorum

Class: Protein modification. Proteins placed by automatic annotation (unreviewed entries).

Other members. Genes: lspA (CBW42_03215, A0A252F7F1)
